Organism: Mus musculus (translated from human by orthology)

Regulation collected from pathway and interaction resources:
- Prkaa2 (5'-AMP-activated protein kinase catalytic subunit alpha-2) acts on [this gene product] [ACSN, PhosphoSite, dbPTM; PMID 16115917, 17712357, 12065600, 9836440, 18669648, 19690332]
- Prkab1 (5'-AMP-activated protein kinase subunit beta-1) acts on [this gene product] [ACSN, dbPTM; PMID 16115917, 17712357, 12065600, 18669648, 19690332]
- Prkaa1 (5'-AMP-activated protein kinase catalytic subunit alpha-1) activates [this gene product] [ACSN, HPRD, PhosphoSite, SIGNOR, iPTMnet, phosphoELM; PMID 16115917, 17712357, 12065600, 9836440]
- Hif1a (Hypoxia-inducible factor 1-alpha) activates [this gene product] [ACSN, Wang; PMID 11744734, 16782875, 17143338]
- Prkag2 (5'-AMP-activated protein kinase subunit gamma-2) acts on [this gene product] [ACSN, SIGNOR; PMID 16115917, 17712357, 12065600]
- Akt1 (RAC-alpha serine/threonine-protein kinase) activates [this gene product] [HPRD, InnateDB, PhosphoSite, REACH, SIGNOR, Wang, iPTMnet, phosphoELM; PMID 15896703, 28235572]
- Fzr1 (Fizzy-related protein homolog) inhibits [this gene product] [ACSN, SIGNOR; PMID 19448625, 20080744]
- Cdk6 (Cyclin-dependent kinase 6) acts on [this gene product] [PhosphoSite; PMID 29967256]
- Ikbkb inhibits [this gene product] [PhosphoSite, REACH, RLIMS-P, SIGNOR, iPTMnet; PMID 27585591]
- Mapk12 (Mitogen-activated protein kinase 12) activates [this gene product] [SIGNOR, Sparser; PMID 32580961]
- Pim2 activates [this gene product] [PhosphoSite, SIGNOR, Sparser; PMID 33931981]
- Prkca acts on [this gene product] [HPRD, InnateDB, PhosphoSite, iPTMnet, phosphoELM; PMID 15896703]
- Signalling regulators without a cited paper, each activates [this gene product]: Arnt [Wang]
- Signalling regulators without a cited paper, each acts on [this gene product]: Mapkapk2 [PhosphoSite, iPTMnet]; Prkaca [HPRD, PhosphoSite, iPTMnet, phosphoELM]; Rps6ka1 [iPTMnet]
- Hif1a (Hypoxia-inducible factor 1-alpha) induces transcription of [this gene product] [ARACNe-GTEx, DoRothEA-A, ExTRI, HTRIdb, KEGG, PAZAR, RegNetwork, TFe, TRED, TRRUST, DoRothEA confidence A; PMID 11744734, 16025159, 16311927, 17143338, 19828020]
- Pgr (Progesterone receptor) induces transcription of [this gene product] [ExTRI, NTNU.Curated, RegNetwork, TRED, DoRothEA confidence D; PMID 22115192]
- Srf (Serum response factor) induces transcription of [this gene product] [ENCODE-proximal, ExTRI, NTNU.Curated, ReMap, DoRothEA confidence D; PMID 23548149]

Target: Pfkfb3
Identifier: A2AUP1